EMBL GEMs Corynebacterium callunae DSM 20147: Purine and Pyrimidine Biosynthesis
Organism: Corynebacterium callunae DSM 20147
21 reactions and 23 genes.
The model file names no subsystems; reactions are grouped by the subsystem or pathway that their identifiers have in BiGG, VMH, KEGG or MetaCyc, so a group may be only a fragment of its pathway.

reaction | equation | compartment | EC | gene rule | PMID
ADSS: Adenylosuccinate synthase | L-Aspartate + GTP + IMP -> N6-(1,2-Dicarboxyethyl)-AMP + GDP + 2 H+ + Phosphate | cytosol | 6.3.4.4 | WP_015652186.1 | -
ADSL1r: Adenylsuccinate lyase | N6-(1,2-Dicarboxyethyl)-AMP <-> AMP + Fumarate | cytosol | 4.3.2.2 | WP_015652037.1 | -
ADSL2r: Adenylosuccinate lyase | (S)-2-[5-Amino-1-(5-phospho-D-ribosyl)imidazole-4-carboxamido]succinate <-> 5-Amino-1-(5-Phospho-D-ribosyl)imidazole-4-carboxamide + Fumarate | cytosol | 4.3.2.2 | WP_015652037.1 | -
AICART: Phosphoribosylaminoimidazolecarboxamide formyltransferase | 10-Formyltetrahydrofolate + 5-Amino-1-(5-Phospho-D-ribosyl)imidazole-4-carboxamide <-> 5-Formamido-1-(5-phospho-D-ribosyl)imidazole-4-carboxamide + 5,6,7,8-Tetrahydrofolate | cytosol | 2.1.2.3 | WP_015650708.1 | -
IMPC: IMP cyclohydrolase | H2O + IMP <-> 5-Formamido-1-(5-phospho-D-ribosyl)imidazole-4-carboxamide | cytosol | 3.5.4.10 | WP_015650708.1 | -
GARFT: Phosphoribosylglycinamide formyltransferase | 10-Formyltetrahydrofolate + N1-(5-Phospho-D-ribosyl)glycinamide <-> N2-Formyl-N1-(5-phospho-D-ribosyl)glycinamide + H+ + 5,6,7,8-Tetrahydrofolate | cytosol | 2.1.2.2 | WP_081602466.1 | -
PRFGS: Phosphoribosylformylglycinamidine synthase | ATP + N2-Formyl-N1-(5-phospho-D-ribosyl)glycinamide + L-Glutamine + H2O -> ADP + 2-(Formamido)-N1-(5-phospho-D-ribosyl)acetamidine + L-Glutamate + H+ + Phosphate | cytosol | 6.3.5.3 | WP_015652027.1 and WP_015652028.1 | -
PRAIS: Phosphoribosylaminoimidazole synthase | ATP + 2-(Formamido)-N1-(5-phospho-D-ribosyl)acetamidine -> ADP + 5-amino-1-(5-phospho-D-ribosyl)imidazole + 2 H+ + Phosphate | cytosol | 6.3.3.1 | WP_015652022.1 | -
ASPCT: Aspartate carbamoyltransferase | L-Aspartate + Carbamoyl phosphate -> N-Carbamoyl-L-aspartate + H+ + Phosphate | cytosol | 2.1.3.2 | WP_015651399.1 | -
DHORTS: Dihydroorotase | (S)-Dihydroorotate + H2O <-> N-Carbamoyl-L-aspartate + H+ | cytosol | 3.5.2.3 | WP_015651398.1 | -
CTPS2: CTP synthase (glutamine) | ATP + L-Glutamine + H2O + UTP -> ADP + CTP + L-Glutamate + 2 H+ + Phosphate | cytosol | 6.3.4.2 | WP_015651182.1 | -
DHORD2: Dihydoorotic acid dehydrogenase (quinone8) | (S)-Dihydroorotate + Ubiquinone-8 -> Orotate + Ubiquinol-8 | cytosol | - | WP_015651266.1 | -
ORPT: Orotate phosphoribosyltransferase | Orotidine 5'-phosphate + Diphosphate <-> Orotate + 5-Phospho-alpha-D-ribose 1-diphosphate | cytosol | 2.4.2.10 | WP_015652192.1 | -
GLUPRT: Glutamine phosphoribosyldiphosphate amidotransferase | L-Glutamine + H2O + 5-Phospho-alpha-D-ribose 1-diphosphate -> L-Glutamate + Diphosphate + 5-Phospho-beta-D-ribosylamine | cytosol | 2.4.2.14 | WP_015651633.1 or WP_029703047.1 | -
PRAGSr: Phosphoribosylglycinamide synthase | ATP + Glycine + 5-Phospho-beta-D-ribosylamine <-> ADP + N1-(5-Phospho-D-ribosyl)glycinamide + H+ + Phosphate | cytosol | 6.3.4.13 | WP_015652039.1 | -
GART: GAR transformylase-T | ATP + Formate + N1-(5-Phospho-D-ribosyl)glycinamide -> ADP + N2-Formyl-N1-(5-phospho-D-ribosyl)glycinamide + H+ + Phosphate | cytosol | 2.1.2.- | WP_015652185.1 | -
DHORD5: Dihydroorotic acid (menaquinone-8) | (S)-Dihydroorotate + Menaquinone 8 -> Menaquinol 8 + Orotate | cytosol | - | WP_015651266.1 | -
IMPD: IMP dehydrogenase | H2O + IMP + NAD+ -> H+ + NADH + Xanthosine 5'-phosphate | cytosol | 1.1.1.205 | WP_015651063.1 or (WP_015650468.1 and WP_015650469.1 and WP_015652102.1) | -
GMPS2: GMP synthase | ATP + L-Glutamine + H2O + Xanthosine 5'-phosphate -> AMP + L-Glutamate + GMP + 2 H+ + Diphosphate | cytosol | 6.3.5.2 | WP_015650471.1 | -
OMPDC: Orotidine-5'-phosphate decarboxylase | H+ + Orotidine 5'-phosphate -> CO2 + UMP | cytosol | 4.1.1.23 | WP_015651395.1 | -
PRASCSi: Phosphoribosylaminoimidazolesuccinocarboxamide synthase | 5-amino-1-(5-phospho-D-ribosyl)imidazole-4-carboxylate + L-Aspartate + ATP -> (S)-2-[5-Amino-1-(5-phospho-D-ribosyl)imidazole-4-carboxamido]succinate + ADP + H+ + Phosphate | cytosol | 6.3.2.6 | WP_015652036.1 | -

Genes: WP_015652037.1, WP_015652186.1, WP_015650708.1, WP_015651399.1, WP_015651182.1, WP_015651266.1, WP_015651398.1, WP_081602466.1, WP_015652185.1, WP_015651633.1, WP_029703047.1, WP_015650471.1, WP_015651063.1, WP_015650468.1, WP_015650469.1, WP_015652102.1, WP_015651395.1, WP_015652192.1, WP_015652039.1, WP_015652022.1, WP_015652036.1, WP_015652027.1, WP_015652028.1